Organism: Saccharum spontaneum
Source: MapMan bin assignment (PLAZA 5.0)

Genes assigned to this bin (3):
- Sspon.05G0009410-1P
- Sspon.05G0009410-3C
- Sspon.05G0009410-2B

MapMan bin: RNA processing > organelle machinery > RNA modification > C-to-U RNA editing > PPR-type RNA editing factor activities > RNA editing factor (OTP86)
Identifier: 16.11.3.3.4.51
Parent bin: RNA processing > organelle machinery > RNA modification > C-to-U RNA editing > PPR-type RNA editing factor activities
